Glyoxylate and dicarboxylate metabolism - Nibricoccus aquaticus HZ-65
KEGG pathway vbh00630
Organism: Nibricoccus aquaticus HZ-65 (Prokaryotes > Bacteria > Verrucomicrobiota > Nibricoccus)
The steps and any description are KEGG's general ones. This genome's genes are matched to them by orthology.
Class: Metabolism > Carbohydrate metabolism

[Glyoxylate cycle (module M00012, partly present)]
1. Acetyl-CoA + Oxaloacetate <=> Citrate. Citrate + CoA <=> Acetyl-CoA + H2O + Oxaloacetate (R00351, EC 2.3.3.1). Catalysed by citrate synthase: gltA (CMV30_07650).
2. Citrate <=> cis-Aconitate. Citrate <=> cis-Aconitate + H2O (R01325, EC 4.2.1.3). Catalysed by aconitate hydratase: acnA (CMV30_03475).
3. cis-Aconitate <=> Isocitrate. Isocitrate <=> cis-Aconitate + H2O (R01900, EC 4.2.1.3). Catalysed by aconitate hydratase: acnA.
4. Isocitrate => Glyoxylate. Reaction R00479. No gene is listed for this step.
5. Acetyl-CoA + Glyoxylate => (S)-Malate. Reaction R00472 or R00473 then R10612. No gene is listed for this step.
6. (S)-Malate <=> Oxaloacetate. (S)-Malate + NAD+ <=> Oxaloacetate + NADH + H+ (R00342, EC 1.1.1.37). Catalysed by malate dehydrogenase: CMV30_10350.

[Further reactions]
2-Phosphoglycolate => Glycolate. 2-Phosphoglycolate + H2O <=> Glycolate + Orthophosphate (R01334, EC 3.1.3.18). Catalysed by phosphoglycolate phosphatase: CMV30_14675, CMV30_11650.
Glycolate + Oxygen <=> Glyoxylate + Hydrogen peroxide (R00475, EC 1.1.3.15). Catalysed by glycolate dehydrogenase FAD-linked subunit: CMV30_13970, CMV30_18610, CMV30_16040; glycolate dehydrogenase iron-sulfur subunit: CMV30_13965, CMV30_18615.
Hydrogen peroxide => Oxygen. 2 Hydrogen peroxide <=> Oxygen + 2 H2O (R00009, EC 1.11.1.6). Catalysed by catalase: CMV30_15460.
Glycine => L-Serine. 5,10-Methylenetetrahydrofolate + Glycine + H2O <=> Tetrahydrofolate + L-Serine (R00945, EC 2.1.2.1). Catalysed by glycine hydroxymethyltransferase: CMV30_04035.
Glycine => Ammonia. Glycine + Tetrahydrofolate + NAD+ <=> 5,10-Methylenetetrahydrofolate + Ammonia + CO2 + NADH + H+ (R01221, EC 1.4.1.27). Catalysed by glycine cleavage system P protein (glycine dehydrogenase): gcvP (CMV30_10875); dihydrolipoyl dehydrogenase: lpdA (CMV30_01960), lpdA (CMV30_17065); glycine cleavage system T protein (aminomethyltransferase): gcvT (CMV30_17695); glycine cleavage system H protein: gcvH (CMV30_17700).
Formate <=> CO2. Formate + NAD+ <=> H+ + CO2 + NADH (R00519, EC 1.17.1.9). Catalysed by formate dehydrogenase iron-sulfur subunit: CMV30_00420.
Glycolate => Glyoxylate. Glycolate + Acceptor <=> Glyoxylate + Reduced acceptor (R00476, EC 1.1.99.14). Catalysed by glycolate dehydrogenase FAD-linked subunit: CMV30_13970, CMV30_18610, CMV30_16040; glycolate dehydrogenase iron-sulfur subunit: CMV30_13965, CMV30_18615.
L-Glutamate => L-Glutamine. ATP + L-Glutamate + Ammonia <=> ADP + Orthophosphate + L-Glutamine (R00253, EC 6.3.1.2). Catalysed by glutamine synthetase: CMV30_14255.
L-Glutamine + 2-Oxoglutarate => L-Glutamate. 2 L-Glutamate + 2 Oxidized ferredoxin <=> L-Glutamine + 2-Oxoglutarate + 2 Reduced ferredoxin + 2 H+ (R00021, EC 1.4.7.1). Catalysed by glutamate synthase (ferredoxin): CMV30_08635.
Hydroxypyruvate <=> 2-Hydroxy-3-oxopropanoate (R01394, EC 5.3.1.22). Catalysed by hydroxypyruvate isomerase: CMV30_18765.
D-Glycerate => 2-Phospho-D-glycerate. D-Glycerate + ATP <=> 2-Phospho-D-glycerate + ADP (R08572, EC 2.7.1.165). Catalysed by glycerate 2-kinase: CMV30_18625.
Acetate => Acetyl-CoA. ATP + Acetate + CoA <=> AMP + Diphosphate + Acetyl-CoA (R00235, EC 6.2.1.1). Catalysed by acetyl-CoA synthetase: acs (CMV30_01100).
4-Hydroxy-2-oxoglutarate <=> Pyruvate + Glyoxylate (R00470, EC 4.1.3.42). Catalysed by 2-dehydro-3-deoxyphosphogluconate aldolase / (4S)-4-hydroxy-2-oxoglutarate aldolase: CMV30_11810.
N-Formylderivatives => Formate. 10-Formyltetrahydrofolate + H2O <=> Formate + Tetrahydrofolate (R00944, EC 3.5.1.10). Catalysed by formyltetrahydrofolate deformylase: purU (CMV30_06400).

[Modules complete in this genome]
Glycine cleavage system (M00621)
